Organism: Lotus japonicus
Source: MapMan bin assignment (PLAZA 5.0)

Genes assigned to this bin (1):
- Lj2g0016330

MapMan bin: Cell cycle organisation > mitosis and meiosis > meiotic recombination > meiotic crossover > FIGL1-FLIP meiotic crossover regulator complex > ATPase component FIGL1
Identifier: 13.3.5.5.5.1
Parent bin: Cell cycle organisation > mitosis and meiosis > meiotic recombination > meiotic crossover > FIGL1-FLIP meiotic crossover regulator complex
